L-isoleucine biosynthesis in Streptobacillus moniliformis DSM 12112

Class: Amino-acid biosynthesis. Proteins placed by automatic annotation (unreviewed entries).

Other members. Genes: Smon_1331 (D1AVL9)
